Isomerases: intramolecular transferases (EC 5.4) in the metabolic network bigg_iCN900 of Clostridioides difficile (strain 630) (Peptoclostridium difficile)

- Isochorismate synthase (ICHORS): chorismate => isochorismate [cytoplasm]. EC 5.4.4.2
- Phosphoglycerate mutase (PGM): (2R)-2-phosphoglycerate <=> (2R)-3-phosphoglycerate [cytoplasm]. Genes: CD630_31710 or CD630_18140. EC 5.4.2.12
- Phosphoribosylaminoimidazole carboxylase (AIRCr): 5-amino-1-(5-phospho-beta-D-ribosyl)imidazole + CO2 <=> H(+) + 5-amino-1-(5-phospho-D-ribosyl)imidazole-4-carboxylate [cytoplasm]. Genes: CD630_02180. EC 5.4.99.18
- Chorismate mutase (CHORM): chorismate => prephenate [cytoplasm]. Genes: CD630_18360. EC 5.4.99.5
- PGMT 2 (PGMT_2): beta-D-glucose 1-phosphate => D-glucose 6-phosphate [cytoplasm]. Genes: CD630_31280 or CD630_21890. EC 5.4.2.6
- Phosphopentomutase (PPM): alpha-D-ribose 1-phosphate + 2 H(+) => alpha-D-ribofuranose 5-phosphate [cytoplasm]. Genes: CD630_12230. EC 5.4.2.7
- Phosphoglucomutase (PGCM): alpha-D-glucose 6-phosphate <=> D-glucopyranose 1-phosphate [cytoplasm]. Genes: CD630_27800 or CD630_23180 or CD630_15770. EC 5.4.2.2
- Lysine 2,3-aminomutase (LYSAM): L-lysine => (3S)-3,6-diaminohexanoate [cytoplasm]. Genes: CD630_22520. EC 5.4.3.2
- Phosphomannomutase (PMANM): alpha-D-mannose 1-phosphate <=> alpha-D-mannose 6-phosphate [cytoplasm]. Genes: CD630_27800. EC 5.4.2.2
- Phosphoglucosamine mutase (PGAMT): alpha-D-glucosamine 6-phosphate <=> alpha-D-glucosamine 1-phosphate [cytoplasm]. Genes: CD630_01190. EC 5.4.2.10
